Protein processing in endoplasmic reticulum - Candidatus Phycorickettsia trachydisci
KEGG pathway ptc04141
Organism: Candidatus Phycorickettsia trachydisci (Prokaryotes > Bacteria > Alphaproteobacteria > Phycorickettsia)
Projected from a reference pathway through KEGG orthologs, so not all of it need apply to this organism.
Class: Genetic Information Processing > Folding, sorting and degradation

Genes
- phytr_7210: heat shock protein Hsp90 [K04079]
- phytr_150: Putative heat shock protein [K13993]
